Melibiose degradation in Chlamydomonas reinhardtii

Organism: Chlamydomonas reinhardtii. PlantSEED functional roles with their genes and reactions; genes were assigned by protein similarity to curated Arabidopsis enzymes.

Alpha-galactosidase (EC 3.2.1.22)
  genes: Cre01.g026250.t1.2
  H2O + Melibiose <=> beta-D-Glucose + alpha-D-Galactose

Class: Carbohydrates

MetaCyc pathways covered: melibiose degradation